Organism: Pseudoglutamicibacter albus UMB0715, genome GCF_002871855.1 (Actinomycetota); 2 of 8 orthologous groups of one pathway present.

- CysE, Serine acetyltransferase (COG1045; EC 2.3.1.30): CJ193_RS00260 (WP_035754261.1, 195 aa)
  L-serine + acetyl-CoA = O-acetyl-L-serine + CoA
- CysK, Cysteine synthase (COG0031; EC 2.5.1.47): CJ193_RS00265 (WP_101629418.1, 311 aa), CJ193_RS07045 (WP_101630411.1, 453 aa)
  O-acetyl-L-serine + hydrogen sulfide = L-cysteine + acetate
Not found in this genome: CysN (COG2895), MET3 (COG2046), CysC (COG0529), CysH (COG0175), CysJ (COG0369), CysI (COG0155)

Pathway or system: Cysteine biosynthesis.
